# Cyanoamino acid metabolism - Paenibacillus kribbensis
KEGG pathway pkb00460
Organism: Paenibacillus kribbensis (Prokaryotes > Bacteria > Bacilli > Paenibacillus)
Derived from the reference map by orthology, which does not show that the pathway is active here.
Class: Metabolism > Metabolism of other amino acids

Reactions:
* L-Asparagine => L-Aspartate. L-Asparagine + H2O <=> L-Aspartate + Ammonia (R00485, EC 3.5.1.1). Catalysed by L-asparaginase: B4V02_00400, B4V02_21285.
* Dhurrin => (S)-4-Hydroxymandelonitrile. Dhurrin + H2O <=> (S)-4-Hydroxymandelonitrile + beta-D-Glucose (R10035, EC 3.2.1.21). Catalysed by beta-glucosidase: B4V02_01425, B4V02_23465, B4V02_19570, B4V02_12525, B4V02_20490; beta-glucosidase: B4V02_05855, B4V02_03940.
* Glycine <=> L-Serine. 5,10-Methylenetetrahydrofolate + Glycine + H2O <=> Tetrahydrofolate + L-Serine (R00945, EC 2.1.2.1). Catalysed by glycine hydroxymethyltransferase: B4V02_01960.
* Prunasin => Mandelonitrile. Prunasin + H2O <=> Mandelonitrile + D-Glucose (R02558, EC 3.2.1.21). Catalysed by beta-glucosidase: B4V02_01425, B4V02_23465, B4V02_19570, B4V02_12525, B4V02_20490; beta-glucosidase: B4V02_05855, B4V02_03940.
* Amygdalin => Prunasin. Prunasin + D-Glucose <=> Amygdalin + H2O (R02985, EC 3.2.1.21). Catalysed by beta-glucosidase: B4V02_01425, B4V02_23465, B4V02_19570, B4V02_12525, B4V02_20490; beta-glucosidase: B4V02_05855, B4V02_03940.
* Lotaustralin => (2R)-2-Hydroxy-2-methylbutanenitrile. Lotaustralin + H2O <=> (2R)-2-Hydroxy-2-methylbutanenitrile + beta-D-Glucose (R10039, EC 3.2.1.21). Catalysed by beta-glucosidase: B4V02_01425, B4V02_23465, B4V02_19570, B4V02_12525, B4V02_20490; beta-glucosidase: B4V02_05855, B4V02_03940.
* Linamarin => Acetone cyanohydrin. Linamarin + H2O <=> Acetone cyanohydrin + beta-D-Glucose (R10040, EC 3.2.1.21). Catalysed by beta-glucosidase: B4V02_01425, B4V02_23465, B4V02_19570, B4V02_12525, B4V02_20490; beta-glucosidase: B4V02_05855, B4V02_03940.
